Sulfur metabolism in Enterococcus timonensis
Subsystem of 1852364.3 (emmamglass/ProbioticsAndWomensHealth), a genome-scale metabolic model of Enterococcus timonensis. It holds 3 reactions and 4 genes.
The model file names no subsystems; reactions are grouped by the subsystem or pathway that their identifiers have in BiGG, VMH, KEGG or MetaCyc, so a group may be only a fragment of its pathway.
Identifiers like ccel:CCDG5_2072 are KEGG genes, often of other species, which seem to stand in for this genome's matching genes.

1. 3'-Phospho-5'-Adenylyl Sulfate 3'-Phosphohydrolase (rxn33222_c), EC 3.1.3.7
   3-phosphoadenylylsulfate + H2O => Phosphate + APS  (cytosol)
   Genes: ccel:CCDG5_2072 or dae:Dtox_3186 or edu:LIU_12125

2. alkanesulfonate, reduced-FMN:oxygen oxidoreductase (rxn07204_c), EC 1.14.14.5
   Alkanesulfonate + O2 + FMNH2 <=> H2O + FMN + Sulfite + RCHO  (cytosol)
   Genes: pam:PANA_1376

3. L-Homocysteine Hydrogen-Sulfide-Lyase (Deaminating; 2-Oxobutanoate-Forming) (rxn00949_c), EC 4.4.1.2
   H2O + Homocysteine => NH3 + H+ + 2-Oxobutyrate + H2S  (cytosol)

Genes: ccel:CCDG5_2072, dae:Dtox_3186, edu:LIU_12125, pam:PANA_1376